DNA damage response > homologous recombination repair (HR) > BRCA1-BARD1 DNA-damage response heterodimer
Solanum tuberosum, MapMan bin assignment (PLAZA 5.0)

Identifier: 14.3.1
Parent bin: DNA damage response > homologous recombination repair (HR)
Child terms with annotated genes: DNA damage response > homologous recombination repair (HR) > BRCA1-BARD1 DNA-damage response heterodimer > component BRCA1/BARD1 (3)

DNA damage response > homologous recombination repair (HR) > BRCA1-BARD1 DNA-damage response heterodimer > component BRCA1/BARD1 (3):
LOC102589099 LOC102579131 LOC102599159
